Lus10030205.g targets
Linum usitatissimum, PlantRegMap

Method: promoter scan with the factor's binding motif, no further support

Genes with the motif in their promoter (335):
Lus10019518.g, Lus10011409.g, Lus10033852.g, Lus10017331.g, Lus10026484.g, Lus10014297.g, Lus10017871.g, Lus10035199.g, Lus10034539.g, Lus10001330.g, Lus10013412.g, Lus10030020.g, Lus10043297.g, Lus10015772.g, Lus10031915.g, Lus10038526.g, Lus10028806.g, Lus10035249.g, Lus10000609.g, Lus10024579.g, Lus10002491.g, Lus10014772.g, Lus10015521.g, Lus10033869.g, Lus10009376.g,
Lus10007542.g, Lus10017476.g, Lus10031366.g, Lus10027600.g, Lus10023518.g, Lus10032169.g, Lus10038221.g, Lus10040982.g, Lus10041796.g, Lus10020317.g, Lus10031604.g, Lus10040922.g, Lus10025545.g, Lus10032386.g, Lus10039961.g, Lus10038954.g, Lus10023227.g, Lus10011548.g, Lus10032841.g, Lus10025358.g, Lus10001580.g, Lus10037105.g, Lus10024420.g, Lus10008148.g, Lus10000194.g,
Lus10000438.g, Lus10016096.g, Lus10017748.g, Lus10004140.g, Lus10029443.g, Lus10018691.g, Lus10030865.g, Lus10000045.g, Lus10025769.g, Lus10027246.g, Lus10012859.g, Lus10029576.g, Lus10037148.g, Lus10011259.g, Lus10026605.g, Lus10028723.g, Lus10026720.g, Lus10028327.g, Lus10040209.g, Lus10033880.g, Lus10041682.g, Lus10030524.g, Lus10038686.g, Lus10016161.g, Lus10025224.g,
Lus10040921.g, Lus10004087.g, Lus10022892.g, Lus10016597.g, Lus10009817.g, Lus10026348.g, Lus10019327.g, Lus10032695.g, Lus10019918.g, Lus10036860.g, Lus10033954.g, Lus10011529.g, Lus10036897.g, Lus10019219.g, Lus10020711.g, Lus10014942.g, Lus10000166.g, Lus10029569.g, Lus10006907.g, Lus10030505.g, Lus10000527.g, Lus10010272.g, Lus10037479.g, Lus10019328.g, Lus10001955.g,
Lus10037103.g, Lus10035141.g, Lus10016975.g, Lus10041163.g, Lus10029962.g, Lus10035810.g, Lus10040926.g, Lus10038376.g, Lus10012347.g, Lus10040568.g, Lus10033223.g, Lus10007086.g, Lus10003109.g, Lus10032522.g, Lus10015788.g, Lus10003187.g, Lus10013749.g, Lus10002906.g, Lus10039073.g, Lus10024940.g, Lus10040567.g, Lus10006306.g, Lus10012786.g, Lus10038792.g, Lus10020344.g,
Lus10001747.g, Lus10016835.g, Lus10032561.g, Lus10017219.g, Lus10023273.g, Lus10032030.g, Lus10032214.g, Lus10003951.g, Lus10036714.g, Lus10012964.g, Lus10033130.g, Lus10016735.g, Lus10002613.g, Lus10015802.g, Lus10004437.g, Lus10029065.g, Lus10019009.g, Lus10021112.g, Lus10025642.g, Lus10028853.g, Lus10023150.g, Lus10023075.g, Lus10009441.g, Lus10020179.g, Lus10000339.g,
Lus10009774.g, Lus10027085.g, Lus10006156.g, Lus10026938.g, Lus10000401.g, Lus10021668.g, Lus10001946.g, Lus10031116.g, Lus10015190.g, Lus10006937.g, Lus10016367.g, Lus10015520.g, Lus10002499.g, Lus10041127.g, Lus10039564.g, Lus10001677.g, Lus10001478.g, Lus10028685.g, Lus10024059.g, Lus10035998.g, Lus10011114.g, Lus10008968.g, Lus10015157.g, Lus10030878.g, Lus10031113.g,
Lus10022367.g, Lus10009949.g, Lus10022358.g, Lus10004729.g, Lus10009331.g, Lus10022880.g, Lus10011411.g, Lus10037804.g, Lus10029082.g, Lus10032425.g, Lus10031076.g, Lus10023108.g, Lus10043077.g, Lus10021462.g, Lus10020899.g, Lus10020650.g, Lus10022808.g, Lus10018140.g, Lus10009607.g, Lus10025691.g, Lus10040585.g, Lus10034771.g, Lus10005681.g, Lus10034664.g, Lus10001298.g,
Lus10003151.g, Lus10005121.g, Lus10031155.g, Lus10014374.g, Lus10022844.g, Lus10007814.g, Lus10028642.g, Lus10011645.g, Lus10032850.g, Lus10007792.g, Lus10005755.g, Lus10025032.g, Lus10021141.g, Lus10030880.g, Lus10023510.g, Lus10018556.g, Lus10009042.g, Lus10028006.g, Lus10004116.g, Lus10006157.g, Lus10023206.g, Lus10038827.g, Lus10005463.g, Lus10011528.g, Lus10039720.g,
Lus10008899.g, Lus10022350.g, Lus10002792.g, Lus10024963.g, Lus10009731.g, Lus10019124.g, Lus10013635.g, Lus10027739.g, Lus10018312.g, Lus10030840.g, Lus10005461.g, Lus10009031.g, Lus10017059.g, Lus10006040.g, Lus10012225.g, Lus10040210.g, Lus10037004.g, Lus10007841.g, Lus10009816.g, Lus10007753.g, Lus10019914.g, Lus10024819.g, Lus10019679.g, Lus10017952.g, Lus10028711.g,
Lus10013101.g, Lus10022685.g, Lus10042845.g, Lus10002196.g, Lus10036362.g, Lus10029290.g, Lus10021082.g, Lus10025585.g, Lus10033351.g, Lus10007813.g, Lus10006697.g, Lus10015681.g, Lus10018693.g, Lus10009003.g, Lus10039286.g, Lus10030646.g, Lus10036632.g, Lus10014518.g, Lus10037280.g, Lus10006424.g, Lus10022626.g, Lus10002979.g, Lus10009960.g, Lus10007722.g, Lus10019759.g,
Lus10013630.g, Lus10020692.g, Lus10009015.g, Lus10008551.g, Lus10028347.g, Lus10006936.g, Lus10013607.g, Lus10036628.g, Lus10027995.g, Lus10021244.g, Lus10039719.g, Lus10000295.g, Lus10001173.g, Lus10039413.g, Lus10006359.g, Lus10031246.g, Lus10030545.g, Lus10038223.g, Lus10031525.g, Lus10033098.g, Lus10018933.g, Lus10030611.g, Lus10038786.g, Lus10015261.g, Lus10040392.g,
Lus10021246.g, Lus10016873.g, Lus10037212.g, Lus10036540.g, Lus10034242.g, Lus10026488.g, Lus10040185.g, Lus10037033.g, Lus10039218.g, Lus10013943.g, Lus10018814.g, Lus10026029.g, Lus10001172.g, Lus10018939.g, Lus10008579.g, Lus10040584.g, Lus10034806.g, Lus10034241.g, Lus10036958.g, Lus10019926.g, Lus10023560.g, Lus10016702.g, Lus10004446.g, Lus10021667.g, Lus10020462.g,
Lus10005490.g, Lus10002584.g, Lus10032596.g, Lus10012375.g, Lus10022860.g, Lus10004821.g, Lus10031579.g, Lus10038242.g, Lus10035304.g, Lus10010312.g
